Pathway: beta-Lactam resistance - Corynebacterium accolens
KEGG pathway cacc01501
Organism: Corynebacterium accolens (Prokaryotes > Bacteria > Actinomycetota > Corynebacterium)
Derived from the reference map by orthology, which does not show that the pathway is active here.
Class: Human Diseases > Drug resistance: antimicrobial

## Interactions and regulation (reference wiring, genes placed by orthology)
beta-Lactam antibiotics inhibits pbpB.

## Genes
nagZ (CACC_10820): Beta-hexosaminidase [K01207; EC 3.2.1.52]
pbpB (CACC_08230): Penicillin-binding protein PbpB [K03587; EC 3.4.16.4]
